MapMan bin: Coenzyme metabolism > NAD/NADP biosynthesis > NAD homeostasis
Species: Calamus simplicifolius
Database: MapMan bin assignment (PLAZA 5.0)
Identifier: 7.9.6
Parent bin: Coenzyme metabolism > NAD/NADP biosynthesis
Child terms with annotated genes: Coenzyme metabolism > NAD/NADP biosynthesis > NAD homeostasis > nicotinate N-methyltransferase (1)

Coenzyme metabolism > NAD/NADP biosynthesis > NAD homeostasis > nicotinate N-methyltransferase (1):
CALSI_Maker00020833
